# Redox homeostasis > glutathione-based redox regulation > glutathione degradation > oxoprolinase

Organism: Anthoceros agrestis
Source: MapMan bin assignment (PLAZA 5.0)

Genes assigned to this bin (1):
- AagrBONN_evm.TU.Sc2ySwM_368.2008

Identifier: 10.3.2.2
Parent bin: Redox homeostasis > glutathione-based redox regulation > glutathione degradation
